N-acetylmuramate degradation in Staphylococcus piscifermentans

Class: Amino-sugar metabolism. Proteins placed by automatic annotation (unreviewed entries).

Member: N-acetylmuramic acid 6-phosphate etherase (EC 4.2.1.126). Genes: murQ2 (SPI02_10650, A0A239TL93)
  N-acetyl-D-muramate 6-phosphate + H2O = N-acetyl-D-glucosamine 6-phosphate + (R)-lactate [RHEA:26410]
